Organism: Amborella trichopoda
Source: MapMan bin assignment (PLAZA 5.0)

Component OEC33/PsbO (1):
ATR0733G070

Component OEC23/PsbP (1):
ATR0681G398

Component OEC16/PsbQ (1):
ATR1088G031

MapMan bin: Photosynthesis > photophosphorylation > photosystem II > PS-II complex > oxygen-evolving center (OEC) extrinsic components
Identifier: 1.1.1.2.2
Parent bin: Photosynthesis > photophosphorylation > photosystem II > PS-II complex
Child terms with annotated genes: Photosynthesis > photophosphorylation > photosystem II > PS-II complex > oxygen-evolving center (OEC) extrinsic components > component OEC33/PsbO (1); Photosynthesis > photophosphorylation > photosystem II > PS-II complex > oxygen-evolving center (OEC) extrinsic components > component OEC23/PsbP (1); Photosynthesis > photophosphorylation > photosystem II > PS-II complex > oxygen-evolving center (OEC) extrinsic components > component OEC16/PsbQ (1)
